Dca5929 targets
Dianthus caryophyllus, PlantRegMap

Method: promoter scan with the factor's binding motif, no further support

Genes with the motif in their promoter (1033):
Dca10045 Dca10151 Dca10271 Dca10305 Dca10325 Dca10384 Dca10389 Dca10493 Dca10552 Dca10647 Dca10732 Dca10773 Dca10889 Dca10896 Dca10999 Dca11143 Dca1116 Dca11184 Dca11209 Dca11242 Dca11249 Dca11254 Dca11258 Dca11356 Dca11397
Dca11486 Dca11500 Dca11592 Dca11637 Dca11693 Dca11937 Dca11953 Dca11962 Dca11984 Dca11986 Dca11993 Dca12004 Dca12128 Dca12192 Dca12357 Dca12405 Dca12415 Dca12423 Dca12721 Dca1281 Dca12866 Dca12884 Dca130 Dca13002 Dca13006
Dca13157 Dca13273 Dca13476 Dca13508 Dca13522 Dca13560 Dca13580 Dca13665 Dca1374 Dca13783 Dca13805 Dca13850 Dca13857 Dca13866 Dca1399 Dca14040 Dca14041 Dca14198 Dca14206 Dca14243 Dca14257 Dca14314 Dca1440 Dca14473 Dca14480
Dca14510 Dca14676 Dca14696 Dca14743 Dca1484 Dca14891 Dca14892 Dca15083 Dca1509 Dca15161 Dca15252 Dca15264 Dca15300 Dca15315 Dca15387 Dca1544 Dca15497 Dca1554 Dca15602 Dca15631 Dca15641 Dca1568 Dca15736 Dca15756 Dca15764
Dca15840 Dca15931 Dca1595 Dca1599 Dca16046 Dca16058 Dca16070 Dca16150 Dca16248 Dca16270 Dca16302 Dca16352 Dca16453 Dca16475 Dca16491 Dca16566 Dca16669 Dca16700 Dca16710 Dca1676 Dca16769 Dca16915 Dca16958 Dca16997 Dca17140
Dca17208 Dca17210 Dca17238 Dca17241 Dca17295 Dca17508 Dca17604 Dca17726 Dca17764 Dca17785 Dca17884 Dca17889 Dca17983 Dca18005 Dca18151 Dca18175 Dca18193 Dca18231 Dca18238 Dca18332 Dca18380 Dca18433 Dca1846 Dca1847 Dca18525
Dca18549 Dca18612 Dca18722 Dca18794 Dca19031 Dca1907 Dca19224 Dca19236 Dca19418 Dca19434 Dca19467 Dca19501 Dca19502 Dca19623 Dca19634 Dca19699 Dca19700 Dca19748 Dca19750 Dca19815 Dca19948 Dca20024 Dca20048 Dca20194 Dca20247
Dca20260 Dca20459 Dca20480 Dca20509 Dca20551 Dca20554 Dca20590 Dca20611 Dca20641 Dca20648 Dca20685 Dca20691 Dca20725 Dca20898 Dca20903 Dca20934 Dca21021 Dca21069 Dca21074 Dca21237 Dca214 Dca21609 Dca21619 Dca21760 Dca21801
Dca21828 Dca21867 Dca21873 Dca22165 Dca22181 Dca22194 Dca22232 Dca22398 Dca22422 Dca22558 Dca22559 Dca22738 Dca22743 Dca22806 Dca22843 Dca22856 Dca22923 Dca23035 Dca23036 Dca23091 Dca23097 Dca23182 Dca23194 Dca23273 Dca23292
Dca23364 Dca23381 Dca23518 Dca23604 Dca23647 Dca23688 Dca23740 Dca23803 Dca23851 Dca24013 Dca24015 Dca24048 Dca24203 Dca24238 Dca24304 Dca244 Dca24465 Dca24508 Dca24583 Dca24631 Dca24682 Dca24735 Dca24798 Dca2494 Dca24968
Dca25 Dca2511 Dca25132 Dca25188 Dca25203 Dca25392 Dca25508 Dca25518 Dca25546 Dca25678 Dca25724 Dca2588 Dca25913 Dca25919 Dca25920 Dca25922 Dca25959 Dca25962 Dca25983 Dca25984 Dca26156 Dca26210 Dca26211 Dca26248 Dca26306
Dca26316 Dca26323 Dca2639 Dca26437 Dca26514 Dca26598 Dca26652 Dca26655 Dca26699 Dca26731 Dca26802 Dca26893 Dca26905 Dca26908 Dca27010 Dca27137 Dca27285 Dca27312 Dca27324 Dca2740 Dca27443 Dca27584 Dca27636 Dca2764 Dca27675
Dca2773 Dca27814 Dca27820 Dca27821 Dca28029 Dca28082 Dca28121 Dca28159 Dca28160 Dca28227 Dca28294 Dca28367 Dca28380 Dca28391 Dca28445 Dca28447 Dca28609 Dca28616 Dca28639 Dca28648 Dca28672 Dca28704 Dca28885 Dca28953 Dca28968
Dca29016 Dca29019 Dca29049 Dca2911 Dca29187 Dca29206 Dca2924 Dca29273 Dca2931 Dca29329 Dca29330 Dca29339 Dca29345 Dca29376 Dca29462 Dca29641 Dca29708 Dca29709 Dca29712 Dca29766 Dca29777 Dca2978 Dca29783 Dca2979 Dca2981
Dca29810 Dca29837 Dca29896 Dca29946 Dca30020 Dca30025 Dca30088 Dca30109 Dca3014 Dca30232 Dca3026 Dca30334 Dca30339 Dca30340 Dca30475 Dca30559 Dca3057 Dca30599 Dca30625 Dca30688 Dca30826 Dca30864 Dca30872 Dca30902 Dca30962
Dca31041 Dca31104 Dca31147 Dca3123 Dca31274 Dca31276 Dca31292 Dca31342 Dca31391 Dca31416 Dca31435 Dca31507 Dca31516 Dca31530 Dca31535 Dca31664 Dca31665 Dca31685 Dca31693 Dca31723 Dca31760 Dca31761 Dca31776 Dca31823 Dca31846
Dca32115 Dca32130 Dca32272 Dca32409 Dca32414 Dca32427 Dca32529 Dca32538 Dca32637 Dca32646 Dca32667 Dca32701 Dca32703 Dca32770 Dca32788 Dca32857 Dca3286 Dca32918 Dca32951 Dca33029 Dca3309 Dca33102 Dca33232 Dca33260 Dca33302
Dca33431 Dca33550 Dca33583 Dca33585 Dca33666 Dca33697 Dca33727 Dca33758 Dca33998 Dca34001 Dca34010 Dca34040 Dca34082 Dca34089 Dca34148 Dca34245 Dca34402 Dca34427 Dca34443 Dca3453 Dca34622 Dca34639 Dca34640 Dca34683 Dca34692
Dca34707 Dca34804 Dca34861 Dca34873 Dca34875 Dca34935 Dca34942 Dca34994 Dca35014 Dca35055 Dca35181 Dca35194 Dca35247 Dca35276 Dca35296 Dca35437 Dca3554 Dca35661 Dca35742 Dca35786 Dca35853 Dca35873 Dca35938 Dca35977 Dca36334
Dca36458 Dca36498 Dca36500 Dca36513 Dca36515 Dca36568 Dca36675 Dca36695 Dca36746 Dca36982 Dca37083 Dca37092 Dca37139 Dca37159 Dca37205 Dca37213 Dca37231 Dca37279 Dca37317 Dca37410 Dca37443 Dca3751 Dca3759 Dca37679 Dca37739
Dca37826 Dca37835 Dca37836 Dca37980 Dca38046 Dca38073 Dca3813 Dca38134 Dca3829 Dca3832 Dca38345 Dca38460 Dca38708 Dca38749 Dca38754 Dca38756 Dca38801 Dca38814 Dca38868 Dca38869 Dca38891 Dca38916 Dca38921 Dca38988 Dca39047
Dca39060 Dca39157 Dca39168 Dca39246 Dca39258 Dca3945 Dca39528 Dca39682 Dca39720 Dca39737 Dca39890 Dca39891 Dca39969 Dca39978 Dca40072 Dca40247 Dca40267 Dca40291 Dca40334 Dca40399 Dca40405 Dca40452 Dca40453 Dca40506 Dca40519
Dca40589 Dca4064 Dca40696 Dca40703 Dca4071 Dca40751 Dca40760 Dca4079 Dca40812 Dca40858 Dca40905 Dca40915 Dca40981 Dca41009 Dca41033 Dca41050 Dca41111 Dca41134 Dca41295 Dca41376 Dca41436 Dca41470 Dca41541 Dca4158 Dca41726
Dca41902 Dca41903 Dca41917 Dca41947 Dca41969 Dca41986 Dca41990 Dca42053 Dca42078 Dca42083 Dca42127 Dca42221 Dca42424 Dca42435 Dca42590 Dca42627 Dca42653 Dca42691 Dca42697 Dca42709 Dca42752 Dca42777 Dca42782 Dca42786 Dca42791
Dca42815 Dca42917 Dca42961 Dca43063 Dca43124 Dca43127 Dca43141 Dca43148 Dca43167 Dca43213 Dca43268 Dca43278 Dca43408 Dca43410 Dca43414 Dca43495 Dca4354 Dca43566 Dca43619 Dca43643 Dca43695 Dca43713 Dca43799 Dca43954 Dca43965
Dca43992 Dca44012 Dca44026 Dca44083 Dca44154 Dca44266 Dca44267 Dca44316 Dca44503 Dca44560 Dca44587 Dca44600 Dca44680 Dca4471 Dca44756 Dca44787 Dca44802 Dca44826 Dca44836 Dca44839 Dca44894 Dca44982 Dca44983 Dca45062 Dca45188
Dca45189 Dca45266 Dca45298 Dca45338 Dca45387 Dca45412 Dca45520 Dca45527 Dca45542 Dca45546 Dca4557 Dca45600 Dca45758 Dca4579 Dca45804 Dca45891 Dca45929 Dca45960 Dca45996 Dca46147 Dca4620 Dca46243 Dca46330 Dca46341 Dca46370
Dca46554 Dca46632 Dca46673 Dca4670 Dca4703 Dca47104 Dca47353 Dca47355 Dca47458 Dca47504 Dca47660 Dca4773 Dca47786 Dca47808 Dca47869 Dca48021 Dca48029 Dca48266 Dca48357 Dca48407 Dca48440 Dca48446 Dca48561 Dca48565 Dca48567
Dca48658 Dca48668 Dca4878 Dca48801 Dca48804 Dca48977 Dca49024 Dca49108 Dca49182 Dca49187 Dca492 Dca49310 Dca49330 Dca49390 Dca4942 Dca4945 Dca49534 Dca49622 Dca49673 Dca49687 Dca49709 Dca49748 Dca49786 Dca49837 Dca49905
Dca49968 Dca50035 Dca50117 Dca50118 Dca50202 Dca50240 Dca50251 Dca50285 Dca50431 Dca50441 Dca50464 Dca50644 Dca50768 Dca50814 Dca5086 Dca50996 Dca51003 Dca51004 Dca51021 Dca51050 Dca51110 Dca51176 Dca51312 Dca51607 Dca51628
Dca51669 Dca51697 Dca51701 Dca51830 Dca51837 Dca51950 Dca52016 Dca52039 Dca52233 Dca52261 Dca52271 Dca52285 Dca52488 Dca52549 Dca52614 Dca52646 Dca52714 Dca52909 Dca52911 Dca52950 Dca53021 Dca5314 Dca53154 Dca53215 Dca53233
Dca53307 Dca53309 Dca53348 Dca53389 Dca5354 Dca53572 Dca53592 Dca5365 Dca53790 Dca53852 Dca53867 Dca53869 Dca53909 Dca53985 Dca54026 Dca54154 Dca5422 Dca54234 Dca54246 Dca54252 Dca54253 Dca54287 Dca54350 Dca54377 Dca54381
Dca54383 Dca54395 Dca54501 Dca54502 Dca54577 Dca54629 Dca54654 Dca54735 Dca54810 Dca54822 Dca54919 Dca54969 Dca55045 Dca55107 Dca55153 Dca55155 Dca55194 Dca5522 Dca5523 Dca55242 Dca55409 Dca55417 Dca55423 Dca55536 Dca55574
Dca55593 Dca55596 Dca55602 Dca55694 Dca55707 Dca5572 Dca55861 Dca55882 Dca55931 Dca55933 Dca55977 Dca56010 Dca5605 Dca56089 Dca56149 Dca56216 Dca5623 Dca56268 Dca56357 Dca56407 Dca56413 Dca56564 Dca56727 Dca5685 Dca56876
Dca56991 Dca57017 Dca57067 Dca57072 Dca57113 Dca5728 Dca57316 Dca57369 Dca57380 Dca57403 Dca57442 Dca57525 Dca57532 Dca57605 Dca57610 Dca5764 Dca57714 Dca57743 Dca57834 Dca57886 Dca57944 Dca58066 Dca58154 Dca58245 Dca58357
Dca584 Dca58407 Dca58418 Dca58451 Dca58520 Dca58596 Dca5865 Dca58715 Dca58740 Dca58880 Dca58923 Dca59013 Dca59072 Dca59087 Dca59131 Dca5914 Dca5915 Dca59162 Dca5920 Dca59214 Dca59219 Dca59258 Dca5936 Dca59385 Dca59400
Dca5945 Dca59463 Dca59491 Dca59511 Dca59536 Dca5960 Dca59616 Dca59623 Dca59676 Dca59684 Dca59712 Dca59768 Dca5983 Dca59838 Dca5984 Dca5999 Dca60080 Dca60247 Dca60264 Dca60274 Dca60282 Dca60373 Dca60386 Dca60393 Dca60552
Dca60570 Dca60628 Dca60646 Dca60677 Dca60707 Dca60824 Dca60920 Dca60925 Dca60939 Dca61141 Dca61149 Dca6125 Dca61263 Dca61277 Dca61307 Dca61308 Dca61315 Dca61357 Dca61435 Dca61497 Dca61501 Dca61590 Dca61823 Dca61824 Dca61825
Dca61908 Dca61913 Dca61948 Dca61962 Dca61973 Dca62088 Dca6211 Dca62306 Dca62319 Dca6240 Dca6241 Dca62443 Dca62491 Dca62494 Dca62566 Dca62618 Dca62626 Dca6356 Dca6419 Dca6449 Dca6515 Dca6548 Dca6570 Dca6627 Dca6753
Dca6781 Dca6794 Dca6799 Dca6812 Dca6867 Dca6912 Dca6915 Dca6948 Dca6957 Dca6958 Dca7008 Dca711 Dca712 Dca7258 Dca7289 Dca7346 Dca7362 Dca7387 Dca7480 Dca7564 Dca7928 Dca7948 Dca7999 Dca8009 Dca8012
Dca8025 Dca8156 Dca8344 Dca8406 Dca8439 Dca8483 Dca853 Dca8604 Dca8638 Dca8686 Dca8748 Dca8835 Dca8852 Dca8970 Dca9166 Dca9188 Dca9340 Dca9344 Dca9428 Dca9450 Dca9460 Dca9481 Dca9509 Dca9541 Dca9565
Dca9665 Dca9675 Dca9684 Dca9726 Dca9750 Dca9781 Dca9843 Dca9882
